Phosphatidylethanolamine biosynthesis in Bordetella genomosp. 8

Class: Phospholipid metabolism. Proteins placed by automatic annotation (unreviewed entries).

Sub-pathway: phosphatidylethanolamine from CDP-diacylglycerol
Step 2 of 2: phosphatidylserine decarboxylase (EC 4.1.1.65). Genes: psd (CAL12_20930, A0A1W6YPP8)
  a 1,2-diacyl-sn-glycero-3-phospho-L-serine + H(+) = a 1,2-diacyl-sn-glycero-3-phosphoethanolamine + CO2 [RHEA:20828]
